NOD-like receptor signaling pathway - Corvus cornix (hooded crow)
KEGG pathway ccw04621
Organism: Corvus cornix (hooded crow) (Eukaryotes > Animals > Birds > Passeriformes)
Derived from the reference map by orthology, which does not show that the pathway is active here.
Class: Organismal Systems > Immune system

[Interactions and regulation (reference wiring, genes placed by orthology)]
- SUGT1 activates NOD1.
- NOD1 activates ATG16L1 and RIPK2/104687489 [RIPK2].
- ATG16L1 binds ATG5 and ATG12.
- ATG16L1 activates GABARAPL2 group (GABARAPL2, GABARAPL1, MAP1LC3A, MAP1LC3B, MAP1LC3C).
- ATG12 activates GABARAPL2 group.
- ATG5 binds ATG12.
- ATG5 activates GABARAPL2 group.
- RIPK2/104687489 [RIPK2] activates IKBKG.
- IKBKG binds CHUK/IKBKB.
- CHUK/IKBKB phosphorylates NFKBIA.
- NFKBIA dissociates from NFKB1/120412318 [RELA].
- NFKB1/120412318 [RELA] activates 104683159 [IL1B], IL18, IL6 and 104691092 [CCL5]/104695783 [CCL5].
- RIPK2/104687489 [RIPK2] activates TAB1/TAB2/TAB3 and TRAF3.
- TRAF3 activates IKBKE.
- IKBKE binds TBK1 and TANK.
- IKBKE activates IRF7 by phosphorylation.
- IRF7 activates 104685212 [IFNA].
- TAB1/TAB2/TAB3 binds MAP3K7.
- MAP3K7 activates CHUK/IKBKB, MAPK1, MAPK9/MAPK8/MAPK10 and MAPK11 group (MAPK11, MAPK14, MAPK13, MAPK12) by phosphorylation.
- MAPK1 activates JUN by phosphorylation.
- JUN activates 104683159 [IL1B], IL18, IL6 and 104691092 [CCL5]/104695783 [CCL5].
- MAPK11 group activates JUN by phosphorylation.
- MAPK9/MAPK8/MAPK10 activates JUN by phosphorylation.
- XIAP activates RIPK2/104687489 [RIPK2] by ubiquitination.
- 104690066 [BIRC2_3] activates RIPK2/104687489 [RIPK2] by ubiquitination.
- CARD9 activates RIPK2/104687489 [RIPK2].
- TRAF2/TRAF5/TRAF6 activates RIPK2/104687489 [RIPK2].
- TNFAIP3 activates RIPK2/104687489 [RIPK2].
- NLRX1 inhibits MAVS.
- MAVS activates TRAF3.
- Calcium cation activates CASR/GPRC6A.
- CASR/GPRC6A activates PLCB4/PLCB2/PLCB1.
- PLCB4/PLCB2/PLCB1 activates D-myo-Inositol 1,4,5-trisphosphate.
- D-myo-Inositol 1,4,5-trisphosphate activates ITPR1/ITPR2/ITPR3.
- ITPR1/ITPR2/ITPR3 activates Calcium cation.
- RNASEL activates DHX33.
- DHX33 binds MAVS.
- MAVS binds MFN1/MFN2.
- 104693779 [CASP8]/120410336 [CASP8] binds FADD.
- TLR4 activates TICAM1 and MYD88.
- TICAM1 activates IRF7.
- MYD88 activates IRAK4.
- IRAK4 binds TRAF6.
- IRAK4 activates IKBKG.
- NFKBIA activates NFKB1/120412318 [RELA] by dissociation.
- TRAF6 binds IKBKG.
- 104685212 [IFNA] activates IFNAR1/IFNAR2.
- IFNAR1/IFNAR2 activates JAK1.
- JAK1 activates STAT1.
- NAMPT activates CYBB.
- CYBB binds CYBA.
- L-Homocysteine activates CYBB.
- RIPK1 activates DNM1L.
- SUGT1 binds HSP90AB1/HSP90AA1.
- 104684624 [NLRP12] inhibits NFKB1/120412318 [RELA].
- RHOA activates PKN2.
- STING1 activates TBK1.
- TBK1 activates IRF7 and NFKB1/120412318 [RELA].
- NFKB1/120412318 [RELA] activates 104685212 [IFNA].

[Genes]
- NOD1 (104689027): nucleotide-binding oligomerization domain-containing protein 1 isoform X3 [K08727]
- 104687489: receptor-interacting serine/threonine-protein kinase 2 [K08846; EC 2.7.11.1]
- RIPK2 (104692763): receptor-interacting serine/threonine-protein kinase 2 [K08846; EC 2.7.11.1]
- IKBKG (120412233): LOW QUALITY PROTEIN: NF-kappa-B essential modulator [K07210]
- CHUK (104695067): inhibitor of nuclear factor kappa-B kinase subunit alpha isoform X1 [K04467; EC 2.7.11.10]
- IKBKB (104694916): inhibitor of nuclear factor kappa-B kinase subunit beta [K07209; EC 2.7.11.10]
- NFKBIA (104688451): NF-kappa-B inhibitor alpha [K04734]
- NFKB1 (104697095): nuclear factor NF-kappa-B p105 subunit isoform X1 [K02580]
- 120412318: LOW QUALITY PROTEIN: transcription factor p65-like [K04735]
- 104683159: interleukin-1 beta-like isoform X1 [K04519]
- IL18 (104692079): interleukin-18 isoform X1 [K05482]
- IL6 (104689316): LOW QUALITY PROTEIN: interleukin-6 [K05405]
- 104691092: C-C motif chemokine 5-like [K12499]
- 104695783: C-C motif chemokine 5-like [K12499]
- MAP3K7 (104692210): mitogen-activated protein kinase kinase kinase 7 isoform X1 [K04427; EC 2.7.11.25]
- TAB1 (104696529): TGF-beta-activated kinase 1 and MAP3K7-binding protein 1 [K04403]
- TAB2 (104689165): TGF-beta-activated kinase 1 and MAP3K7-binding protein 2 isoform X1 [K04404]
- TAB3 (104686211): TGF-beta-activated kinase 1 and MAP3K7-binding protein 3 [K12793]
- MAPK1 (104688782): mitogen-activated protein kinase 1 [K04371; EC 2.7.11.24]
- MAPK9 (104689594): mitogen-activated protein kinase 9 isoform X1 [K04440; EC 2.7.11.24]
- MAPK8 (104696634): mitogen-activated protein kinase 8 isoform X1 [K04440; EC 2.7.11.24]
- MAPK10 (104697227): mitogen-activated protein kinase 10 isoform X4 [K04440; EC 2.7.11.24]
- MAPK11 (104686831): mitogen-activated protein kinase 11 isoform X2 [K04441; EC 2.7.11.24]
- MAPK14 (104692399): mitogen-activated protein kinase 14 isoform X1 [K04441; EC 2.7.11.24]
- MAPK13 (104692401): mitogen-activated protein kinase 13 [K04441; EC 2.7.11.24]
- MAPK12 (104686906): mitogen-activated protein kinase 12 isoform X1 [K04441; EC 2.7.11.24]
- JUN (104695158): LOW QUALITY PROTEIN: transcription factor AP-1 [K04448]
- ATG16L1 (104683676): autophagy-related protein 16-1 isoform X2 [K17890]
- ATG5 (104691757): autophagy protein 5 isoform X5 [K08339]
- ATG12 (104690495): ubiquitin-like protein ATG12 [K08336]
- GABARAPL2 (104691966): gamma-aminobutyric acid receptor-associated protein-like 2 [K08341]
- GABARAPL1 (104696137): gamma-aminobutyric acid receptor-associated protein-like 1 [K08341]
- MAP1LC3A (104683787): microtubule-associated proteins 1A/1B light chain 3A [K10435]
- MAP1LC3B (104691915): microtubule-associated proteins 1A/1B light chain 3B [K10435]
- MAP1LC3C (104693795): microtubule-associated proteins 1A/1B light chain 3C [K10435]
- SUGT1 (104693172): protein SGT1 homolog [K12795]
- XIAP (104694440): E3 ubiquitin-protein ligase XIAP isoform X1 [K04725; EC 2.3.2.27]
- ERBIN (104686708): erbin isoform X1 [K12796]
- 104690066: inhibitor of apoptosis protein [K16060]
- TRAF2 (104688205): TNF receptor-associated factor 2 isoform X1 [K03173; EC 2.3.2.27]
- TRAF5 (104685651): TNF receptor-associated factor 5 isoform X1 [K09849]
- TRAF6 (104693976): TNF receptor-associated factor 6 [K03175; EC 2.3.2.27]
- CARD9 (104688355): caspase recruitment domain-containing protein 9 isoform X1 [K12794]
- TNFAIP3 (104689521): tumor necrosis factor alpha-induced protein 3 [K11859; EC 3.4.19.12]
- MAVS (104690829): mitochondrial antiviral-signaling protein [K12648]
- TRAF3 (104686673): TNF receptor-associated factor 3 isoform X1 [K03174]
- TBK1 (104698356): serine/threonine-protein kinase TBK1 [K05410; EC 2.7.11.10]
- IKBKE (104692514): inhibitor of nuclear factor kappa-B kinase subunit epsilon isoform X1 [K07211; EC 2.7.11.10]
- TANK (104693931): TRAF family member-associated NF-kappa-B activator isoform X1 [K12650]
- IRF7 (104690931): interferon regulatory factor 7 isoform X1 [K09447]
- 104685212: interferon alpha-2-like [K05414]
- NLRX1 (104692096): NLR family member X1 isoform X1 [K12653]
- ANTXR2 (104698259): anthrax toxin receptor 2 isoform X1 [K20909]
- ANTXRL (104696761): anthrax toxin receptor-like [K20909]
- ANTXR1 (104683164): LOW QUALITY PROTEIN: anthrax toxin receptor 1 [K20909]
- BCL2 (104698161): apoptosis regulator Bcl-2 [K02161]
- BCL2L1 (104687705): bcl-2-like protein 1 [K04570]
- CTSB (104696872): LOW QUALITY PROTEIN: cathepsin B [K01363; EC 3.4.22.1]
- PANX1 (104690121): pannexin-1 isoform X1 [K03443]
- TRPM2 (104696749): transient receptor potential cation channel subfamily M member 2 isoform X2 [K04977; EC 3.6.1.13]
- TRPM7 (104683979): transient receptor potential cation channel subfamily M member 7 isoform X1 [K04982; EC 2.7.11.1]
- 104691034: transient receptor potential cation channel subfamily V member 2 [K04971]
- CASR (104687109): extracellular calcium-sensing receptor [K04612]
- GPRC6A (104691136): G-protein coupled receptor family C group 6 member A [K04622]
- PLCB4 (104691520): 1-phosphatidylinositol 4,5-bisphosphate phosphodiesterase beta-4 isoform X1 [K05858; EC 3.1.4.11]
- PLCB2 (104692980): 1-phosphatidylinositol 4,5-bisphosphate phosphodiesterase beta-2 isoform X1 [K05858; EC 3.1.4.11]
- PLCB1 (104691519): 1-phosphatidylinositol 4,5-bisphosphate phosphodiesterase beta-1 isoform X1 [K05858; EC 3.1.4.11]
- ITPR1 (104683516): inositol 1,4,5-trisphosphate receptor type 1 isoform X1 [K04958]
- ITPR2 (104696157): inositol 1,4,5-trisphosphate receptor type 2 isoform X4 [K04959]
- ITPR3 (104692535): inositol 1,4,5-trisphosphate receptor type 3 [K04960]
- VDAC1 (104683723): voltage-dependent anion-selective channel protein 1 [K05862]
- VDAC2 (104697612): voltage-dependent anion-selective channel protein 2 [K15040]
- VDAC3 (104694863): voltage-dependent anion-selective channel protein 3 isoform X1 [K15041]
- MCU (104695053): calcium uniporter protein, mitochondrial [K20858]
- RNASEL (104695477): LOW QUALITY PROTEIN: 2-5A-dependent ribonuclease [K01165]
- DHX33 (104691122): LOW QUALITY PROTEIN: ATP-dependent RNA helicase DHX33 [K17820; EC 5.6.2.6]
- MFN1 (104688018): mitofusin-1 isoform X1 [K21356; EC 3.6.5.-]
- MFN2 (104693246): mitofusin-2 [K06030; EC 3.6.5.-]
- RIPK1 (120409663): receptor-interacting serine/threonine-protein kinase 1 isoform X1 [K02861; EC 2.7.11.1]
- DNM1L (104696490): dynamin-1-like protein isoform X1 [K17065; EC 3.6.5.5]
- NAMPT (104686924): nicotinamide phosphoribosyltransferase isoform X1 [K03462; EC 2.4.2.12]
- CYBB (104686217): cytochrome b-245 heavy chain [K21421; EC 1.-.-.-]
- CYBA (120410609): cytochrome b-245 light chain [K08009]
- TXN (104690479): thioredoxin [K03671]
- TXN2 (104696277): thioredoxin, mitochondrial [K03671]
- NME9 (104696693): thioredoxin domain-containing protein 6 isoform X3 [K03671]
- NEK7 (104695414): serine/threonine-protein kinase Nek7 isoform X1 [K20876; EC 2.7.11.34]
- BRCC3 (104691640): lys-63-specific deubiquitinase BRCC36 [K11864; EC 3.4.19.-]
- HSP90AB1 (104684413): heat shock protein HSP 90-beta [K04079]
- HSP90AA1 (104686605): heat shock protein HSP 90-alpha [K04079]
- PSTPIP1 (104697449): proline-serine-threonine phosphatase-interacting protein 1 [K12804]
- 104693779: caspase-8 [K04398; EC 3.4.22.61]
- 120410336: caspase-8-like [K04398; EC 3.4.22.61]
- FADD (104697634): FAS-associated death domain protein [K02373]
- 104684624: LOW QUALITY PROTEIN: NACHT, LRR and PYD domains-containing protein 12-like [K20865]
- PRKCD (104683217): protein kinase C delta type isoform X1 [K06068; EC 2.7.11.13]
- TP53BP1 (104683843): TP53-binding protein 1 isoform X1 [K20915]
- RHOA (104683253): transforming protein RhoA [K04513]
- PKN2 (104695318): serine/threonine-protein kinase N2 isoform X2 [K23691; EC 2.7.11.13]
- YWHAE (104691072): 14-3-3 protein epsilon [K06630]
- IFNAR1 (104698093): interferon alpha/beta receptor 1 [K05130]
- IFNAR2 (104698065): interferon alpha/beta receptor 2-like isoform X1 [K05131]
- JAK1 (104695136): tyrosine-protein kinase JAK1 [K11217; EC 2.7.10.2]
- STAT1 (104693738): signal transducer and activator of transcription 1-alpha/beta [K11220]
- TLR4 (104688244): toll-like receptor 4 [K10160]
- TICAM1 (104697360): TIR domain-containing adapter molecule 1 [K05842]
- MYD88 (104686502): LOW QUALITY PROTEIN: myeloid differentiation primary response protein MyD88 [K04729]
- IRAK4 (104698327): interleukin-1 receptor-associated kinase 4 isoform X5 [K04733; EC 2.7.11.1]
- STING1 (104693558): stimulator of interferon genes protein isoform X1 [K12654]
